Pathway: Naphthalene degradation - Staphylococcus carnosus subsp. carnosus
KEGG pathway sca00626
Organism: Staphylococcus carnosus subsp. carnosus (Prokaryotes > Bacteria > Bacilli > Staphylococcus)
The steps and any description are KEGG's general ones. This genome's genes are matched to them by orthology.
Class: Metabolism > Xenobiotics biodegradation and metabolism

Reactions
1-Hydroxymethylnaphthalene => 1-Naphthaldehyde. 1-Hydroxymethylnaphthalene + NAD+ <=> 1-Naphthaldehyde + NADH + H+ (R06917, EC 1.1.1.1). Catalysed by alcohol dehydrogenase: SCA_2269.
(2-Naphthyl)methanol => 2-Naphthaldehyde. (2-Naphthyl)methanol + NAD+ <=> 2-Naphthaldehyde + NADH + H+ (R06927, EC 1.1.1.1). Catalysed by alcohol dehydrogenase: SCA_2269.
